# Cysteine and methionine metabolism - Atlantibacter hermannii
KEGG pathway ahn00270
Organism: Atlantibacter hermannii (Prokaryotes > Bacteria > Enterobacteria > Atlantibacter)
Derived from the reference map by orthology, which does not show that the pathway is active here.
Class: Metabolism > Amino acid metabolism

Methionine biosynthesis, aspartate => homoserine => methionine (module M00017, complete in this genome)
(1) L-Aspartate => 4-Phospho-L-aspartate. ATP + L-Aspartate <=> ADP + 4-Phospho-L-aspartate (R00480, EC 2.7.2.4). Catalysed by aspartate kinase: lysC (NCTC12129_04618); bifunctional aspartokinase / homoserine dehydrogenase 1: thrA (NCTC12129_04276); bifunctional aspartokinase / homoserine dehydrogenase 2: metL_2 (NCTC12129_04821).
(2) 4-Phospho-L-aspartate => L-Aspartate 4-semialdehyde. L-Aspartate 4-semialdehyde + Orthophosphate + NADP+ <=> 4-Phospho-L-aspartate + NADPH + H+ (R02291, EC 1.2.1.11). Catalysed by aspartate-semialdehyde dehydrogenase: asd (NCTC12129_00349).
(3) L-Aspartate 4-semialdehyde <=> L-Homoserine. L-Homoserine + NAD+ <=> L-Aspartate 4-semialdehyde + NADH + H+ (R01773, EC 1.1.1.3). Catalysed by bifunctional aspartokinase / homoserine dehydrogenase 1: thrA; bifunctional aspartokinase / homoserine dehydrogenase 2: metL_2. Alternatively: L-Homoserine + NADP+ <=> L-Aspartate 4-semialdehyde + NADPH + H+ (R01775, EC 1.1.1.3). Catalysed by bifunctional aspartokinase / homoserine dehydrogenase 1: thrA; bifunctional aspartokinase / homoserine dehydrogenase 2: metL_2.
(4) L-Homoserine <=> O-Succinyl-L-homoserine. Succinyl-CoA + L-Homoserine <=> CoA + O-Succinyl-L-homoserine (R01777, EC 2.3.1.46). Catalysed by homoserine O-succinyltransferase/O-acetyltransferase: metA (NCTC12129_04636).
(5) O-Succinyl-L-homoserine => L-Cystathionine. O-Succinyl-L-homoserine + L-Cysteine <=> L-Cystathionine + Succinate (R03260, EC 2.5.1.48). Catalysed by cystathionine gamma-synthase: metB (NCTC12129_04822).
(6) From the product of step 3: L-Homoserine => O-Phospho-L-homoserine. ATP + L-Homoserine <=> ADP + O-Phospho-L-homoserine (R01771, EC 2.7.1.39). Catalysed by homoserine kinase: thrB (NCTC12129_04275).
(7) O-Phospho-L-homoserine => L-Cystathionine. Reaction R13363. No gene is listed for this step.
(8) L-Cystathionine => L-Homocysteine. L-Cystathionine + H2O <=> L-Homocysteine + Ammonia + Pyruvate (R01286, EC 4.4.1.13). Catalysed by cysteine-S-conjugate beta-lyase: metC_1 (NCTC12129_00845), metC_2 (NCTC12129_02592); cysteine-S-conjugate beta-lyase: patB (NCTC12129_01965), malY (NCTC12129_02381).
(9) L-Homocysteine => L-Methionine. 5-Methyltetrahydrofolate + L-Homocysteine <=> Tetrahydrofolate + L-Methionine (R00946, EC 2.1.1.13). Catalysed by 5-methyltetrahydrofolate--homocysteine methyltransferase: metH_1 (NCTC12129_04628), metH_2 (NCTC12129_04629). Alternatively: 5-Methyltetrahydropteroyltri-L-glutamate + L-Homocysteine <=> Tetrahydropteroyltri-L-glutamate + L-Methionine (R04405, EC 2.1.1.14). Catalysed by 5-methyltetrahydropteroyltriglutamate--homocysteine methyltransferase: metE (NCTC12129_04721).

Cysteine biosynthesis, serine => cysteine (module M00021, complete in this genome)
(1) L-Serine <=> O-Acetyl-L-serine. L-Serine + Acetyl-CoA <=> O-Acetyl-L-serine + CoA (R00586, EC 2.3.1.30). Catalysed by serine O-acetyltransferase: cysE_2 (NCTC12129_04864).
(2) O-Acetyl-L-serine + Hydrogen sulfide => L-Cysteine. O-Acetyl-L-serine + Hydrogen sulfide <=> L-Cysteine + Acetate (R00897, EC 2.5.1.47). Catalysed by cysteine synthase: cysK (NCTC12129_01408), cysM_1 (NCTC12129_01256).

Cysteine biosynthesis, methionine => cysteine (module M00609, partly present)
(1) L-Methionine => S-Adenosyl-L-methionine. Orthophosphate + Diphosphate + S-Adenosyl-L-methionine <=> ATP + L-Methionine + H2O (R00177, EC 2.5.1.6). Catalysed by S-adenosylmethionine synthetase: metK_2 (NCTC12129_04134), metK_1 (NCTC12129_00746).
(2) S-Adenosyl-L-methionine => S-Adenosyl-L-homocysteine. Reaction R10404. No gene is listed for this step.
(3) S-Adenosyl-L-homocysteine => S-Ribosyl-L-homocysteine. S-Adenosyl-L-homocysteine + H2O <=> S-Ribosyl-L-homocysteine + Adenine (R00194, EC 3.2.2.9). Catalysed by adenosylhomocysteine nucleosidase: pfs (NCTC12129_00954).
(4) S-Ribosyl-L-homocysteine => L-Homocysteine. S-Ribosyl-L-homocysteine <=> (S)-4,5-Dihydroxypentane-2,3-dione + L-Homocysteine (R01291, EC 4.4.1.21). Catalysed by S-ribosylhomocysteine lyase: luxS (NCTC12129_03923).
(5) L-Homocysteine => L-Cystathionine. Reaction R10305. No gene is listed for this step.
(6) L-Cystathionine <=> L-Cysteine. Reaction R01001. No gene is listed for this step.

Further reactions
* S-Adenosyl-L-methionine => S-Adenosylmethioninamine. S-Adenosyl-L-methionine + H+ <=> S-Adenosylmethioninamine + CO2 (R00178, EC 4.1.1.50). Catalysed by S-adenosylmethionine decarboxylase: speD (NCTC12129_00917).
* S-Adenosylmethioninamine => 5'-Methylthioadenosine. S-Adenosylmethioninamine + Putrescine <=> 5'-Methylthioadenosine + Spermidine (R01920, EC 2.5.1.16). Catalysed by spermidine synthase: speE (NCTC12129_00918).
* 5'-Methylthioadenosine => 5-Methylthio-D-ribose. 5'-Methylthioadenosine + H2O <=> Adenine + 5-Methylthio-D-ribose (R01401, EC 3.2.2.9). Catalysed by adenosylhomocysteine nucleosidase: pfs.
* 5'-Methylthioadenosine => S-Methyl-5-thio-D-ribose 1-phosphate. 5'-Methylthioadenosine + Orthophosphate <=> Adenine + S-Methyl-5-thio-D-ribose 1-phosphate (R01402, EC 2.4.2.28). Catalysed by purine-nucleoside/S-methyl-5'-thioadenosine phosphorylase / adenosine deaminase: yfiH (NCTC12129_03833).
* 4-Methylthio-2-oxobutanoic acid => L-Methionine. 4-Methylthio-2-oxobutanoic acid + L-Glutamate <=> L-Methionine + 2-Oxoglutarate (R07396, EC 2.6.1.57). Catalysed by aromatic-amino-acid transaminase: tyrB (NCTC12129_04587).
* S-Adenosyl-L-methionine => S-Adenosyl-L-homocysteine. S-Adenosyl-L-methionine + DNA cytosine <=> S-Adenosyl-L-homocysteine + 5-Methylcytosine in DNA (R04858, EC 2.1.1.37). Catalysed by DNA (cytosine-5)-methyltransferase 1: dcm (NCTC12129_03276).
* L-Homoserine => O-Acetyl-L-homoserine. Acetyl-CoA + L-Homoserine <=> CoA + O-Acetyl-L-homoserine (R01776, EC 2.3.1.31). Catalysed by homoserine O-succinyltransferase/O-acetyltransferase: metA.
* O-Acetyl-L-homoserine => L-Homocysteine. O-Acetyl-L-homoserine + Thiosulfate + Thioredoxin + H+ <=> L-Homocysteine + Sulfite + Thioredoxin disulfide + Acetate (R02026). Catalysed by cystathionine gamma-synthase: metB.
* O-Acetyl-L-homoserine => L-Cystathionine. O-Acetyl-L-homoserine + L-Cysteine <=> L-Cystathionine + Acetate (R03217, EC 2.5.1.48). Catalysed by cystathionine gamma-synthase: metB.
* O-Succinyl-L-homoserine => 2-Oxobutanoate. O-Succinyl-L-homoserine + H2O <=> 2-Oxobutanoate + Succinate + Ammonia (R00999, EC 2.5.1.48). Catalysed by cystathionine gamma-synthase: metB.
* 2-Oxobutanoate <=> (S)-2-Aminobutanoate. (S)-2-Aminobutanoate + 2-Oxoglutarate <=> 2-Oxobutanoate + L-Glutamate (R10991, EC 2.6.1.42). Catalysed by branched-chain amino acid aminotransferase: ilvE (NCTC12129_04784).
* (S)-2-Aminobutanoate => gamma-L-Glutamyl-L-2-aminobutyrate. ATP + L-Glutamate + (S)-2-Aminobutanoate <=> ADP + Orthophosphate + gamma-L-Glutamyl-L-2-aminobutyrate (R10993, EC 6.3.2.2). Catalysed by glutamate---cysteine ligase: gshA_2 (NCTC12129_03926).
* gamma-L-Glutamyl-L-2-aminobutyrate => Ophthalmate. ATP + gamma-L-Glutamyl-L-2-aminobutyrate + Glycine <=> ADP + Orthophosphate + Ophthalmate (R10994, EC 6.3.2.3). Catalysed by glutathione synthase: gshB_1 (NCTC12129_04140).
* O-Succinyl-L-homoserine => L-Homocysteine. O-Succinyl-L-homoserine + Hydrogen sulfide <=> L-Homocysteine + Succinate (R01288, EC 2.5.1.48). Catalysed by cystathionine gamma-synthase: metB.
* L-Cysteine <=> Pyruvate. L-Cysteine + H2O <=> Hydrogen sulfide + Pyruvate + Ammonia (R00782, EC 4.4.1.13). Catalysed by cysteine-S-conjugate beta-lyase: metC_1, metC_2; cysteine-S-conjugate beta-lyase: patB, malY.
* 3-Sulfino-L-alanine => 3-Sulfinylpyruvate. 3-Sulfino-L-alanine + 2-Oxoglutarate <=> 3-Sulfinylpyruvate + L-Glutamate (R02619, EC 2.6.1.1). Catalysed by aspartate aminotransferase: aspC_2 (NCTC12129_01866).
* Mercaptopyruvate => Pyruvate. Mercaptopyruvate + Thioredoxin <=> Hydrogen sulfide + Pyruvate + Thioredoxin disulfide (R03105, EC 2.8.1.2). Catalysed by thiosulfate/3-mercaptopyruvate sulfurtransferase: sseA (NCTC12129_01305).
* L-Cysteine <=> Mercaptopyruvate. L-Cysteine + 2-Oxoglutarate <=> Mercaptopyruvate + Glutamate (R00896, EC 2.6.1.1). Catalysed by aspartate aminotransferase: aspC_2.
* L-Cysteate <=> 3-Sulfopyruvate. L-Cysteate + 2-Oxoglutarate <=> 3-Sulfopyruvate + L-Glutamate (R02433, EC 2.6.1.1). Catalysed by aspartate aminotransferase: aspC_2.
* L-Cysteine <=> D-Cysteine (R00903, EC 5.1.1.10). Catalysed by amino-acid racemase: ygeA (NCTC12129_04035).
* D-Cysteine => Pyruvate. D-Cysteine + H2O <=> Hydrogen sulfide + Ammonia + Pyruvate (R01874, EC 4.4.1.15). Catalysed by D-cysteine desulfhydrase: yedO (NCTC12129_03233).
* L-Cystine => Thiocysteine. L-Cystine + H2O <=> Pyruvate + Ammonia + Thiocysteine (R02408, EC 4.4.1.13). Catalysed by cysteine-S-conjugate beta-lyase: metC_1, metC_2; cysteine-S-conjugate beta-lyase: patB, malY.
* L-Serine => Dehydroalanine. L-Serine <=> Dehydroalanine + H2O (R00590, EC 4.3.1.17). Catalysed by L-serine dehydratase: sdaB (NCTC12129_03987), sdaA (NCTC12129_02033).
* O-Phospho-L-serine <=> 3-Phosphonooxypyruvate. O-Phospho-L-serine + 2-Oxoglutarate <=> 3-Phosphonooxypyruvate + L-Glutamate (R04173, EC 2.6.1.52). Catalysed by phosphoserine aminotransferase: serC (NCTC12129_01845).
* 3-Phosphonooxypyruvate <=> 3-Phospho-D-glycerate. 3-Phospho-D-glycerate + NAD+ <=> 3-Phosphonooxypyruvate + NADH + H+ (R01513, EC 1.1.1.95). Catalysed by D-3-phosphoglycerate dehydrogenase / 2-oxoglutarate reductase: serA_1 (NCTC12129_04105), serA_2 (NCTC12129_04106).
* O-Phospho-L-serine => L-Cysteine. O-Phospho-L-serine + Hydrogen sulfide <=> L-Cysteine + Orthophosphate (R07274, EC 2.5.1.47). Catalysed by cysteine synthase: cysK, cysM_1.
* O-Acetyl-L-serine => S-Sulfo-L-cysteine. O-Acetyl-L-serine + Thiosulfate <=> S-Sulfo-L-cysteine + Acetate (R03132, EC 2.5.1.144). Catalysed by S-sulfo-L-cysteine synthase (O-acetyl-L-serine-dependent): cysM_2 (NCTC12129_01401).
* L-Methionine S-oxide => L-Methionine. L-Methionine + Thioredoxin disulfide + H2O <=> L-Methionine S-oxide + Thioredoxin (R02025, EC 1.8.4.14). Catalysed by L-methionine (R)-S-oxide reductase: msrC (NCTC12129_02013).
* (2R)-3-Sulfolactate <=> 3-Sulfopyruvate. (2R)-3-Sulfolactate + NAD+ <=> 3-Sulfopyruvate + NADH + H+ (R07136, EC 1.1.1.37). Catalysed by malate dehydrogenase: mdh_1 (NCTC12129_00544).
* (2R)-3-Sulfolactate => HSO3- + Pyruvate. (2R)-3-Sulfolactate <=> Pyruvate + HSO3- (R07633, EC 4.4.1.24). Catalysed by (2R)-sulfolactate sulfo-lyase subunit alpha: NCTC12129_02754; (2R)-sulfolactate sulfo-lyase subunit beta: garD_1 (NCTC12129_02755).

Modules complete in this genome
* Cysteine biosynthesis, serine => cysteine (M00021)
* Methionine biosynthesis, aspartate => homoserine => methionine (M00017)
